Organism: Mus musculus (translated from human by orthology)
Evidence: text mining, prediction, high-throughput screens or automatic expansion of pathway diagrams; not curated as such by hand

Text-mined or predicted regulation:
1. Foxa1 (Hepatocyte nuclear factor 3-alpha) regulates transcription of [this gene product] [PAZAR, DoRothEA confidence D; PMID 21572391]
2. Hif1a (Hypoxia-inducible factor 1-alpha) regulates transcription of [this gene product] [PAZAR, DoRothEA confidence D; PMID 21447827]
3. Transcription factors without a cited paper, each regulates transcription of [this gene product]: Cebpa, Ctcf, E2f1, Egr1, Hnf4a, Prdm14, Runx1, Sox2, Stat1, Tp53 [PAZAR, DoRothEA confidence D]; Pcgf2 [ReMap, DoRothEA confidence D]

Target: Kcnh5
Identifier: Q920E3
Protein name: Voltage-gated delayed rectifier potassium channel KCNH5